# CD7
Organism: Macaca mulatta

Ligands in cell-cell communication lists:
LGALS1: listed by ConnectomeDB2025; inferred from the human pair; PMID 10946254
SECTM1: listed by ConnectomeDB2025; inferred from the human pair; PMID 10652336, 24157461, 24211252